Transport, periplasmatic in Prevotella salivae DSM 15606
Subsystem of AGORA2 Prevotella salivae DSM 15606, a genome-scale metabolic model of Prevotella salivae DSM 15606, version 2.01. It holds 179 reactions.
Reactions are grouped by the subsystem they have in other AGORA2 strains.

reaction | equation | compartment | EC | gene rule | PMID
7-Aminoclonazepam diffusion extracellular to periplasm | 7-Aminoclonazepam [extracellular] <=> 7-Aminoclonazepam [periplasm] | several | - | - | -
7-Aminoclonazepam transport, reversible, hypothetical reaction, periplasmatic | 7-Aminoclonazepam [periplasm] <=> 7-Aminoclonazepam [cytoplasm] | several | - | - | -
N-acetylneuraminate diffusion extracellular to periplasm | N-acetylneuraminate [extracellular] <=> N-acetylneuraminate [periplasm] | several | - | - | -
N-acetylneuraminate proton symport, reversible, periplasmatic | N-acetylneuraminate [periplasm] + H+ [periplasm] => N-acetylneuraminate [cytoplasm] + H+ [cytoplasm] | several | - | - | -
acetate diffusion extracellular to periplasm | Acetate [extracellular] <=> Acetate [periplasm] | several | - | - | -
acetate transporter, periplasmatic | Acetate [periplasm] <=> Acetate [cytoplasm] | several | - | - | -
Adenosine diffusion extracellular to periplasm | Adenosine [extracellular] <=> Adenosine [periplasm] | several | - | - | -
Adenosine Transport Cnt3, periplasmatic | Adenosine [periplasm] + H+ [periplasm] <=> Adenosine [cytoplasm] + H+ [cytoplasm] | several | - | - | -
Adenosylcobalamin diffusion extracellular to periplasm | Adenosylcobalamin [extracellular] <=> Adenosylcobalamin [periplasm] | several | - | - | -
Adenosylcobalamin transport via ABC system, periplasmatic | Adenosylcobalamin [periplasm] + ATP [cytoplasm] + H2O [cytoplasm] => Adenosylcobalamin [cytoplasm] + ADP [cytoplasm] + H+ [cytoplasm] + phosphate [cytoplasm] | several | - | - | -
7-Amino Nitrozepam diffusion extracellular to periplasm | 7-Amino Nitrozepam [extracellular] <=> 7-Amino Nitrozepam [periplasm] | several | - | - | -
7-Amino Nitrozepam transport, reversible, hypothetical reaction, periplasmatic | 7-Amino Nitrozepam [periplasm] <=> 7-Amino Nitrozepam [cytoplasm] | several | - | - | -
Arabinotriose diffusion extracellular to periplasm | Arabinotriose [extracellular] <=> Arabinotriose [periplasm] | several | - | - | -
L-arabinose diffusion extracellular to periplasm | L-arabinose [extracellular] <=> L-arabinose [periplasm] | several | - | - | -
L-arabinose transport via ABC system, periplasmatic | L-arabinose [periplasm] + ATP [cytoplasm] + H2O [cytoplasm] => ADP [cytoplasm] + L-arabinose [cytoplasm] + H+ [cytoplasm] + phosphate [cytoplasm] | several | 3.6.3.17 | - | -
L-arginine diffusion extracellular to periplasm | L-arginine [extracellular] <=> L-arginine [periplasm] | several | - | - | -
L-arginine transport via ABC system, periplasmatic | L-arginine [periplasm] + ATP [cytoplasm] + H2O [cytoplasm] => ADP [cytoplasm] + L-arginine [cytoplasm] + H+ [cytoplasm] + phosphate [cytoplasm] | several | 3.6.3.21 | - | -
Brivudine diffusion extracellular to periplasm | Brivudine [extracellular] <=> Brivudine [periplasm] | several | - | - | -
Brivudine transport in via proton symport, periplasmatic | Brivudine [periplasm] + H+ [periplasm] => Brivudine [cytoplasm] + H+ [cytoplasm] | several | - | - | -
(E)-5-(2-Bromovinyl)Uracil export, periplasmatic | (E)-5-(2-Bromovinyl)Uracil [cytoplasm] => (E)-5-(2-Bromovinyl)Uracil [periplasm] | several | - | - | -
(E)-5-(2-Bromovinyl)Uracil diffusion extracellular to periplasm | (E)-5-(2-Bromovinyl)Uracil [extracellular] <=> (E)-5-(2-Bromovinyl)Uracil [periplasm] | several | - | - | -
calcium(2+) diffusion extracellular to periplasm | calcium(2+) [extracellular] <=> calcium(2+) [periplasm] | several | 3.6.3.8 | - | -
calcium transport via ABC system, periplasmatic | ATP [cytoplasm] + calcium(2+) [periplasm] + H2O [cytoplasm] => ADP [cytoplasm] + calcium(2+) [cytoplasm] + H+ [cytoplasm] + phosphate [cytoplasm] | several | 3.6.3, 3.6.3.8 | - | -
Cob(I)alamin diffusion extracellular to periplasm | Cob(I)alamin [extracellular] <=> Cob(I)alamin [periplasm] | several | - | - | -
Cob(1)alamin transport via ABC system, periplasmatic | ATP [cytoplasm] + Cob(I)alamin [periplasm] + H2O [cytoplasm] => ADP [cytoplasm] + Cob(I)alamin [cytoplasm] + H+ [cytoplasm] + phosphate [cytoplasm] | several | 3.6.3.33 | - | -
Cob(II)alamin diffusion extracellular to periplasm | Cob(II)alamin [extracellular] <=> Cob(II)alamin [periplasm] | several | - | - | -
Cob(II)alamin transport via ABC system, periplasmatic | ATP [cytoplasm] + Cob(II)alamin [periplasm] + H2O [cytoplasm] => ADP [cytoplasm] + Cob(II)alamin [cytoplasm] + H+ [cytoplasm] + phosphate [cytoplasm] | several | - | - | -
cadmium transport out via ABC system, periplasmatic | ATP [cytoplasm] + Cadmium [cytoplasm] + H2O [cytoplasm] => ADP [cytoplasm] + Cadmium [periplasm] + H+ [cytoplasm] + phosphate [cytoplasm] | several | - | - | -
Cadmium diffusion extracellular to periplasm | Cadmium [extracellular] <=> Cadmium [periplasm] | several | - | - | -
cellobiose diffusion extracellular to periplasm | cellobiose [extracellular] <=> cellobiose [periplasm] | several | - | - | -
Cellobiose transport via ATP transporter, periplasmatic | ATP [cytoplasm] + cellobiose [periplasm] + H2O [cytoplasm] => ADP [cytoplasm] + cellobiose [cytoplasm] + H+ [cytoplasm] + phosphate [cytoplasm] | several | - | - | -
Chloramphenicol diffusion extracellular to periplasm | Chloramphenicol [extracellular] <=> Chloramphenicol [periplasm] | several | - | - | -
Chloramphenicol transport, reversible, hypothetical reaction, periplasmatic | Chloramphenicol [periplasm] <=> Chloramphenicol [cytoplasm] | several | - | - | -
Chloride diffusion extracellular to periplasm | Chloride [extracellular] <=> Chloride [periplasm] | several | - | - | -
Major Facilitator(MFS) TCDB:2.A.1.14.6, periplasmatic | Chloride [periplasm] <=> Chloride [cytoplasm] | several | - | - | -
carbon dioxide diffusion extracellular to periplasm | CO2 [extracellular] <=> CO2 [periplasm] | several | - | - | -
CO2 Transporter via Diffusion, periplasmatic | CO2 [periplasm] <=> CO2 [cytoplasm] | several | - | - | -
Co2+ diffusion extracellular to periplasm | Co2+ [extracellular] <=> Co2+ [periplasm] | several | - | - | -
Cobalt transport via ABC system, periplasmatic | ATP [cytoplasm] + Co2+ [periplasm] + H2O [cytoplasm] => ADP [cytoplasm] + Co2+ [cytoplasm] + H+ [cytoplasm] + phosphate [cytoplasm] | several | - | - | -
chromate transport out via proton antiport, periplasmatic | chromate [cytoplasm] + H+ [periplasm] <=> chromate [periplasm] + H+ [cytoplasm] | several | - | - | -
chromate diffusion extracellular to periplasm | chromate [extracellular] <=> chromate [periplasm] | several | - | - | -
Cu2+ diffusion extracellular to periplasm | Cu2+ [extracellular] <=> Cu2+ [periplasm] | several | - | - | -
Copper transport via ABC system, periplasmatic | ATP [cytoplasm] + Cu2+ [periplasm] + H2O [cytoplasm] => ADP [cytoplasm] + Cu2+ [cytoplasm] + H+ [cytoplasm] + phosphate [cytoplasm] | several | - | - | -
Copper export via ATPase, periplasmatic | ATP [cytoplasm] + Cu2+ [cytoplasm] + H2O [cytoplasm] => ADP [cytoplasm] + Cu2+ [periplasm] + H+ [cytoplasm] + phosphate [cytoplasm] | several | - | - | -
Cytidine diffusion extracellular to periplasm | Cytidine [extracellular] <=> Cytidine [periplasm] | several | - | - | -
Cytidine Transport in via Proton Symport, Reversible, periplasmatic | Cytidine [periplasm] + H+ [periplasm] <=> Cytidine [cytoplasm] + H+ [cytoplasm] | several | - | - | -
Clonazepam diffusion extracellular to periplasm | Clonazepam [extracellular] <=> Clonazepam [periplasm] | several | - | - | -
Clonazepam transport, reversible, hypothetical reaction, periplasmatic | Clonazepam [periplasm] <=> Clonazepam [cytoplasm] | several | - | - | -
2-deoxyadenosine diffusion extracellular to periplasm | 2-deoxyadenosine [extracellular] <=> 2-deoxyadenosine [periplasm] | several | - | - | -
deoxyadenosine transport in via proton symport reversible, periplasmatic | 2-deoxyadenosine [periplasm] + H+ [periplasm] <=> 2-deoxyadenosine [cytoplasm] + H+ [cytoplasm] | several | - | - | -
Deoxycytidine diffusion extracellular to periplasm | Deoxycytidine [extracellular] <=> Deoxycytidine [periplasm] | several | - | - | -
deoxycytidine transport in via proton symport reversible, periplasmatic | Deoxycytidine [periplasm] + H+ [periplasm] <=> Deoxycytidine [cytoplasm] + H+ [cytoplasm] | several | - | - | -
Gemcitabine diffusion extracellular to periplasm | Gemcitabine [extracellular] <=> Gemcitabine [periplasm] | several | - | - | -
Gemcitabine (2,2-difluorodeoxycytidine) Purine nucleoside ABC transporter, periplasmatic | ATP [cytoplasm] + Gemcitabine [periplasm] + H2O [cytoplasm] => ADP [cytoplasm] + Gemcitabine [cytoplasm] + H+ [cytoplasm] + phosphate [cytoplasm] | several | - | - | -
2,2-Difluorodeoxyuridine export, periplasmatic | 2,2-Difluorodeoxyuridine [cytoplasm] => 2,2-Difluorodeoxyuridine [periplasm] | several | - | - | -
2,2-Difluorodeoxyuridine diffusion extracellular to periplasm | 2,2-Difluorodeoxyuridine [extracellular] <=> 2,2-Difluorodeoxyuridine [periplasm] | several | - | - | -
Deoxyguanosine diffusion extracellular to periplasm | Deoxyguanosine [extracellular] <=> Deoxyguanosine [periplasm] | several | - | - | -
deoxyguanosine transport in via proton symport, periplasmatic | Deoxyguanosine [periplasm] + H+ [periplasm] => Deoxyguanosine [cytoplasm] + H+ [cytoplasm] | several | - | - | -
Deoxyinosine diffusion extracellular to periplasm | Deoxyinosine [extracellular] <=> Deoxyinosine [periplasm] | several | - | - | -
deoxyinosine transport in via proton symport, periplasmatic | Deoxyinosine [periplasm] + H+ [periplasm] => Deoxyinosine [cytoplasm] + H+ [cytoplasm] | several | - | - | -
Deoxyuridine diffusion extracellular to periplasm | Deoxyuridine [extracellular] <=> Deoxyuridine [periplasm] | several | - | - | -
deoxyuridine transport in via proton symport, periplasmatic | Deoxyuridine [periplasm] + H+ [periplasm] => Deoxyuridine [cytoplasm] + H+ [cytoplasm] | several | - | - | -
Fe2+ diffusion extracellular to periplasm | Fe2+ [extracellular] <=> Fe2+ [periplasm] | several | - | - | -
iron (II) transport via ABC system, periplasmatic | ATP [cytoplasm] + Fe2+ [periplasm] + H2O [cytoplasm] => ADP [cytoplasm] + Fe2+ [cytoplasm] + H+ [cytoplasm] + phosphate [cytoplasm] | several | - | - | -
Fe3+ diffusion extracellular to periplasm | Fe3+ [extracellular] <=> Fe3+ [periplasm] | several | - | - | -
iron (III) transport via ABC system, periplasmatic | ATP [cytoplasm] + Fe3+ [periplasm] + H2O [cytoplasm] => ADP [cytoplasm] + Fe3+ [cytoplasm] + H+ [cytoplasm] + phosphate [cytoplasm] | several | 3.6.3.30 | - | -
Formate diffusion extracellular to periplasm | Formate [extracellular] <=> Formate [periplasm] | several | - | - | -
formate transport via diffusion, periplasmatic | Formate [periplasm] <=> Formate [cytoplasm] | several | - | - | -
D-Fructose diffusion extracellular to periplasm | D-Fructose [extracellular] <=> D-Fructose [periplasm] | several | - | - | -
Fumarate diffusion extracellular to periplasm | Fumarate [extracellular] <=> Fumarate [periplasm] | several | - | - | -
fumarate irreversible transport via symport, periplasmatic | Fumarate [periplasm] + H+ [periplasm] => Fumarate [cytoplasm] + H+ [cytoplasm] | several | - | - | -
galactitol diffusion extracellular to periplasm | galactitol [extracellular] <=> galactitol [periplasm] | several | - | - | -
Galactitol transport via PEP:Pyr PTS, periplasmatic | galactitol [periplasm] + Phosphoenolpyruvate [cytoplasm] => Galactitol 1-phosphate [cytoplasm] + Pyruvate [cytoplasm] | several | - | - | -
galacturonate transport in via proton symport, periplasmatic | D-Galacturonate [cytoplasm] + H+ [cytoplasm] <=> D-Galacturonate [periplasm] + H+ [periplasm] | several | - | - | -
D-Galacturonate diffusion extracellular to periplasm | D-Galacturonate [extracellular] <=> D-Galacturonate [periplasm] | several | - | - | -
D-Galactose diffusion extracellular to periplasm | D-Galactose [extracellular] <=> D-Galactose [periplasm] | several | - | - | -
D-glucuronate diffusion extracellular to periplasm | D-glucuronate [extracellular] <=> D-glucuronate [periplasm] | several | - | - | -
glucuronate transport in via proton symport, periplasmatic | D-glucuronate [periplasm] + H+ [periplasm] <=> D-glucuronate [cytoplasm] + H+ [cytoplasm] | several | - | - | -
D-glucose diffusion extracellular to periplasm | D-glucose [extracellular] <=> D-glucose [periplasm] | several | - | - | -
D-glucose transport via ABC system, periplasmatic | ATP [cytoplasm] + D-glucose [periplasm] + H2O [cytoplasm] => ADP [cytoplasm] + D-glucose [cytoplasm] + H+ [cytoplasm] + phosphate [cytoplasm] | several | 3.6.3.17 | - | -
Glycerol 3-phosphate diffusion extracellular to periplasm | Glycerol 3-phosphate [extracellular] <=> Glycerol 3-phosphate [periplasm] | several | - | - | -
glycerol-3-phosphate transport in via proton symport, periplasmatic | Glycerol 3-phosphate [periplasm] + H+ [periplasm] <=> Glycerol 3-phosphate [cytoplasm] + H+ [cytoplasm] | several | - | - | -
Guanosine diffusion extracellular to periplasm | Guanosine [extracellular] <=> Guanosine [periplasm] | several | - | - | -
Guanosine Transport in via Proton Symport Reversible, periplasmatic | Guanosine [periplasm] + H+ [periplasm] <=> Guanosine [cytoplasm] + H+ [cytoplasm] | several | - | - | -
Water diffusion extracellular to periplasm | H2O [extracellular] <=> H2O [periplasm] | several | - | - | -
H2O Transport via Diffusion, periplasmatic | H2O [periplasm] <=> H2O [cytoplasm] | several | - | - | -
Mercury (Hg+2) ABC transporter, periplasmatic | ATP [cytoplasm] + H2O [cytoplasm] + Hg2+ [cytoplasm] => ADP [cytoplasm] + H+ [cytoplasm] + Hg2+ [periplasm] + phosphate [cytoplasm] | several | - | - | -
Hg2+ diffusion extracellular to periplasm | Hg2+ [extracellular] <=> Hg2+ [periplasm] | several | - | - | -
L-histidine diffusion extracellular to periplasm | L-histidine [extracellular] <=> L-histidine [periplasm] | several | - | - | -
L-histidine reversible transport via proton symport, periplasmatic | H+ [periplasm] + L-histidine [periplasm] <=> H+ [cytoplasm] + L-histidine [cytoplasm] | several | - | - | -
Hypoxanthine diffusion extracellular to periplasm | Hypoxanthine [extracellular] <=> Hypoxanthine [periplasm] | several | - | - | -
Hypoxanthine transport irreversible, periplasmatic | Hypoxanthine [periplasm] => Hypoxanthine [cytoplasm] | several | - | - | -
proton diffusion extracellular to periplasm | H+ [extracellular] <=> H+ [periplasm] | several | - | - | -
Inosine diffusion extracellular to periplasm | Inosine [extracellular] <=> Inosine [periplasm] | several | - | - | -
Inosine Transport in via Proton Symport, Reversible, periplasmatic | H+ [periplasm] + Inosine [periplasm] <=> H+ [cytoplasm] + Inosine [cytoplasm] | several | - | - | -
Isocaproate diffusion extracellular to periplasm | Isocaproate [extracellular] <=> Isocaproate [periplasm] | several | - | - | -
Isocaproate transport via proton symport, periplasmatic | H+ [periplasm] + Isocaproate [periplasm] <=> H+ [cytoplasm] + Isocaproate [cytoplasm] | several | - | - | -
Isovalerate, 3-Methylbutanoate diffusion extracellular to periplasm | Isovalerate, 3-Methylbutanoate [extracellular] <=> Isovalerate, 3-Methylbutanoate [periplasm] | several | - | - | -
Isovalerate transport via proton symport, periplasmatic | H+ [periplasm] + Isovalerate, 3-Methylbutanoate [periplasm] <=> H+ [cytoplasm] + Isovalerate, 3-Methylbutanoate [cytoplasm] | several | - | - | -
potassium diffusion extracellular to periplasm | potassium [extracellular] <=> potassium [periplasm] | several | - | - | -
potassium transport via uniport reversible (facilitated diffusion), periplasmatic | potassium [periplasm] <=> potassium [cytoplasm] | several | - | - | -
potassium proton antiporter irreversible, periplasmatic | H+ [periplasm] + potassium [cytoplasm] => H+ [cytoplasm] + potassium [periplasm] | several | - | - | -
Lactulose diffusion extracellular to periplasm | Lactulose [extracellular] <=> Lactulose [periplasm] | several | - | - | -
L-lactate diffusion extracellular to periplasm | L-lactate [extracellular] <=> L-lactate [periplasm] | several | - | - | -
L-Lactate Reversible Transport via Proton Symport, periplasmatic | H+ [periplasm] + L-lactate [periplasm] <=> H+ [cytoplasm] + L-lactate [cytoplasm] | several | - | - | -
Lactose diffusion extracellular to periplasm | Lactose [extracellular] <=> Lactose [periplasm] | several | - | - | -
lactose transport via ABC system (import), periplasmatic | ATP [cytoplasm] + H2O [cytoplasm] + Lactose [periplasm] => ADP [cytoplasm] + H+ [cytoplasm] + Lactose [cytoplasm] + phosphate [cytoplasm] | several | - | - | -
L-leucine diffusion extracellular to periplasm | L-leucine [extracellular] <=> L-leucine [periplasm] | several | - | - | -
L-leucine reversible transport via proton symport, periplasmatic | H+ [periplasm] + L-leucine [periplasm] <=> H+ [cytoplasm] + L-leucine [cytoplasm] | several | - | - | -
L-lysine diffusion extracellular to periplasm | L-lysine [extracellular] <=> L-lysine [periplasm] | several | - | - | -
L-lysine transport out via proton antiport reversible, periplasmatic | H+ [periplasm] + L-lysine [cytoplasm] <=> H+ [cytoplasm] + L-lysine [periplasm] | several | - | - | -
Maltose diffusion extracellular to periplasm | Maltose [extracellular] <=> Maltose [periplasm] | several | - | - | -
maltose transport via ABC system, periplasmatic | ATP [cytoplasm] + H2O [cytoplasm] + Maltose [periplasm] => ADP [cytoplasm] + H+ [cytoplasm] + Maltose [cytoplasm] + phosphate [cytoplasm] | several | 3.6.3.19 | - | -
D-Mannose diffusion extracellular to periplasm | D-Mannose [extracellular] <=> D-Mannose [periplasm] | several | - | - | -
mannose transport via ABC transporter, periplasmatic | ATP [cytoplasm] + H2O [cytoplasm] + D-Mannose [periplasm] => ADP [cytoplasm] + H+ [cytoplasm] + D-Mannose [cytoplasm] + phosphate [cytoplasm] | several | - | - | -
L-methionine diffusion extracellular to periplasm | L-methionine [extracellular] <=> L-methionine [periplasm] | several | - | - | -
L-methionine transport via ABC system, periplasmatic | ATP [cytoplasm] + H2O [cytoplasm] + L-methionine [periplasm] => ADP [cytoplasm] + H+ [cytoplasm] + L-methionine [cytoplasm] + phosphate [cytoplasm] | several | - | - | -
L-methionine reversible transport via proton symport, periplasmatic | H+ [periplasm] + L-methionine [periplasm] <=> H+ [cytoplasm] + L-methionine [cytoplasm] | several | - | - | -
magnesium diffusion extracellular to periplasm | magnesium [extracellular] <=> magnesium [periplasm] | several | - | - | -
magnesium transport via ABC system, periplasmatic | ATP [cytoplasm] + H2O [cytoplasm] + magnesium [periplasm] => ADP [cytoplasm] + H+ [cytoplasm] + magnesium [cytoplasm] + phosphate [cytoplasm] | several | - | - | -
Menaquinone Secretion/ Uptake (Menaquinone 8), periplasmatic | Menaquinone 8 [cytoplasm] <=> Menaquinone 8 [periplasm] | several | - | - | -
Menaquinone 8 diffusion extracellular to periplasm | Menaquinone 8 [extracellular] <=> Menaquinone 8 [periplasm] | several | - | - | -
Mn2+ diffusion extracellular to periplasm | Mn2+ [extracellular] <=> Mn2+ [periplasm] | several | - | - | -
manganese transport in via proton symport, periplasmatic | H+ [periplasm] + Mn2+ [periplasm] => H+ [cytoplasm] + Mn2+ [cytoplasm] | several | - | - | -
Sodium diffusion extracellular to periplasm | Sodium [extracellular] <=> Sodium [periplasm] | several | - | - | -
Nicotinate diffusion extracellular to periplasm | Nicotinate [extracellular] <=> Nicotinate [periplasm] | several | - | - | -
Uptake of Nicotinic Acid , periplasmatic | Nicotinate [periplasm] => Nicotinate [cytoplasm] | several | - | - | -
Sodium Proton Antiporter (H:Na Is 1:1), periplasmatic | H+ [periplasm] + Sodium [cytoplasm] <=> H+ [cytoplasm] + Sodium [periplasm] | several | - | - | -
Nitrosochloramphenicol diffusion extracellular to periplasm | Nitrosochloramphenicol [extracellular] <=> Nitrosochloramphenicol [periplasm] | several | - | - | -
Nitrosochloramphenicol transport, reversible, hypothetical reaction, periplasmatic | Nitrosochloramphenicol [periplasm] <=> Nitrosochloramphenicol [cytoplasm] | several | - | - | -
Transport of Ammonium ion, periplasmatic | Ammonium [periplasm] <=> Ammonium [cytoplasm] | several | - | - | -
Ammonium diffusion extracellular to periplasm | Ammonium [extracellular] <=> Ammonium [periplasm] | several | - | - | -
Nitrite diffusion extracellular to periplasm | Nitrite [extracellular] <=> Nitrite [periplasm] | several | - | - | -
Nitrazepam, Benzalin, Neozepam diffusion extracellular to periplasm | Nitrazepam, Benzalin, Neozepam [extracellular] <=> Nitrazepam, Benzalin, Neozepam [periplasm] | several | - | - | -
Nitrazepam transport, reversible, hypothetical reaction, periplasmatic | Nitrazepam, Benzalin, Neozepam [periplasm] <=> Nitrazepam, Benzalin, Neozepam [cytoplasm] | several | - | - | -
O2 diffusion extracellular to periplasm | O2 [extracellular] <=> O2 [periplasm] | several | - | - | -
O2 Transport (Diffusion), periplasmatic | O2 [periplasm] <=> O2 [cytoplasm] | several | - | - | -
Lead diffusion extracellular to periplasm | Lead [extracellular] <=> Lead [periplasm] | several | - | - | -
Lead (Pb+2) ABC transporter, periplasmatic | ATP [cytoplasm] + H2O [cytoplasm] + Lead [cytoplasm] => ADP [cytoplasm] + H+ [cytoplasm] + Lead [periplasm] + phosphate [cytoplasm] | several | - | - | -
Phosphate Transport In/Out via Three Na+ Symporter, periplasmatic | 3 Sodium [periplasm] + phosphate [periplasm] <=> 3 Sodium [cytoplasm] + phosphate [cytoplasm] | several | - | - | -
hydrogenphosphate diffusion extracellular to periplasm | phosphate [extracellular] <=> phosphate [periplasm] | several | - | - | -
Propionate transport via proton symport reversible, periplasmatic | H+ [cytoplasm] + Propionate [cytoplasm] <=> H+ [periplasm] + Propionate [periplasm] | several | - | - | -
propionate diffusion extracellular to periplasm | Propionate [extracellular] <=> Propionate [periplasm] | several | - | - | -
L-proline diffusion extracellular to periplasm | L-proline [extracellular] <=> L-proline [periplasm] | several | - | - | -
L-Proline Reversible Transport via Proton Symport, periplasmatic | H+ [periplasm] + L-proline [periplasm] <=> H+ [cytoplasm] + L-proline [cytoplasm] | several | - | - | -
Pyridoxamine diffusion extracellular to periplasm | Pyridoxamine [extracellular] <=> Pyridoxamine [periplasm] | several | - | - | -
Transport of Pyridoxamine via Diffusion, periplasmatic | Pyridoxamine [periplasm] <=> Pyridoxamine [cytoplasm] | several | - | - | -
Pyridoxine diffusion extracellular to periplasm | Pyridoxine [extracellular] <=> Pyridoxine [periplasm] | several | - | - | -
Transport of Pyridoxine via Diffusion, periplasmatic | Pyridoxine [periplasm] <=> Pyridoxine [cytoplasm] | several | - | - | -
Pyridoxal diffusion extracellular to periplasm | Pyridoxal [extracellular] <=> Pyridoxal [periplasm] | several | - | - | -
Transport of Pyridoxal , periplasmatic | Pyridoxal [periplasm] <=> Pyridoxal [cytoplasm] | several | - | - | -
R406 diffusion extracellular to periplasm | R406 [extracellular] <=> R406 [periplasm] | several | - | - | -
R788 (Fostamatinib) diffusion extracellular to periplasm | R788 (Fostamatinib) [extracellular] <=> R788 (Fostamatinib) [periplasm] | several | - | - | -
Raffinose diffusion extracellular to periplasm | Raffinose [extracellular] <=> Raffinose [periplasm] | several | - | - | -
raffinose transport via ABC system (import), periplasmatic | ATP [cytoplasm] + H2O [cytoplasm] + Raffinose [periplasm] => ADP [cytoplasm] + H+ [cytoplasm] + phosphate [cytoplasm] + Raffinose [cytoplasm] | several | - | - | -
Riboflavin diffusion extracellular to periplasm | Riboflavin [extracellular] <=> Riboflavin [periplasm] | several | - | - | -
riboflavin transport in via proton symport reversible, periplasmatic | H+ [periplasm] + Riboflavin [periplasm] <=> H+ [cytoplasm] + Riboflavin [cytoplasm] | several | - | - | -
Salicin diffusion extracellular to periplasm | Salicin [extracellular] <=> Salicin [periplasm] | several | - | - | -
salicin transport via PEP:Pyr PTS, periplasmatic | Phosphoenolpyruvate [cytoplasm] + Salicin [periplasm] => Pyruvate [cytoplasm] + Salicin 6-phosphate [cytoplasm] | several | - | - | -
sulfate diffusion extracellular to periplasm | sulfate [extracellular] <=> sulfate [periplasm] | several | - | - | -
sulfate transport in via proton symport, periplasmatic | H+ [periplasm] + sulfate [periplasm] <=> H+ [cytoplasm] + sulfate [cytoplasm] | several | - | - | -
Sorivudine diffusion extracellular to periplasm | Sorivudine [extracellular] <=> Sorivudine [periplasm] | several | - | - | -
Sorivudine transport in via proton symport, periplasmatic | H+ [periplasm] + Sorivudine [periplasm] => H+ [cytoplasm] + Sorivudine [cytoplasm] | several | - | - | -
Succinate diffusion extracellular to periplasm | Succinate [extracellular] <=> Succinate [periplasm] | several | - | - | -
succinate transport via proton symport, periplasmatic | H+ [periplasm] + Succinate [periplasm] <=> H+ [cytoplasm] + Succinate [cytoplasm] | several | - | - | -
Sucrose diffusion extracellular to periplasm | Sucrose [extracellular] <=> Sucrose [periplasm] | several | - | - | -
sucrose transport in via proton symport, periplasmatic | H+ [periplasm] + Sucrose [periplasm] => H+ [cytoplasm] + Sucrose [cytoplasm] | several | - | - | -
Thymidine diffusion extracellular to periplasm | Thymidine [extracellular] <=> Thymidine [periplasm] | several | - | - | -
Thymidine Transport in via Proton Symport Reversible, periplasmatic | H+ [periplasm] + Thymidine [periplasm] <=> H+ [cytoplasm] + Thymidine [cytoplasm] | several | - | - | -
L-tryptophan diffusion extracellular to periplasm | L-tryptophan [extracellular] <=> L-tryptophan [periplasm] | several | - | - | -
L-tryptophan reversible transport via proton symport, periplasmatic | H+ [periplasm] + L-tryptophan [periplasm] <=> H+ [cytoplasm] + L-tryptophan [cytoplasm] | several | - | - | -
uracil diffusion extracellular to periplasm | uracil [extracellular] <=> uracil [periplasm] | several | - | - | -
uracil transport in via proton symport, periplasmatic | H+ [periplasm] + uracil [periplasm] => H+ [cytoplasm] + uracil [cytoplasm] | several | - | - | -
Uridine diffusion extracellular to periplasm | Uridine [extracellular] <=> Uridine [periplasm] | several | - | - | -
Uridine Transport in via Proton Symport Reversible, periplasmatic | H+ [periplasm] + Uridine [periplasm] <=> H+ [cytoplasm] + Uridine [cytoplasm] | several | - | - | -
aldehydo-D-xylose diffusion extracellular to periplasm | aldehydo-D-xylose [extracellular] <=> aldehydo-D-xylose [periplasm] | several | - | - | -
D-xylose transport via ABC system, periplasmatic | ATP [cytoplasm] + H2O [cytoplasm] + aldehydo-D-xylose [periplasm] => ADP [cytoplasm] + H+ [cytoplasm] + phosphate [cytoplasm] + aldehydo-D-xylose [cytoplasm] | several | - | - | -
Zinc diffusion extracellular to periplasm | Zinc [extracellular] <=> Zinc [periplasm] | several | - | - | -
zinc transport via ABC system, periplasmatic | ATP [cytoplasm] + H2O [cytoplasm] + Zinc [periplasm] => ADP [cytoplasm] + H+ [cytoplasm] + phosphate [cytoplasm] + Zinc [cytoplasm] | several | 3.6.3.5 | - | -